# RNA processing > organelle machinery > RNA modification > C-to-U RNA editing > PPR-type RNA editing factor activities > RNA editing factor (SLO1)

Organism: Brassica rapa
Source: MapMan bin assignment (PLAZA 5.0)

Genes assigned to this bin (1):
- BraA05t20876Z

Identifier: 16.11.3.3.4.1
Parent bin: RNA processing > organelle machinery > RNA modification > C-to-U RNA editing > PPR-type RNA editing factor activities
